Acylcarnitine 4-Hydroxydodeca-6,8-dienoylcarnitine (SMP0124045, PW125501)

Organism: Homo sapiens
Category: Metabolic

Description
4-Hydroxydodeca-6,8-dienoylcarnitine is an acylcarnitine. The general role of acylcarnitines is to transport acyl-groups, organic acids and fatty acids, from the cytoplasm into the mitochondria so that they can be broken down to produce energy. As part of this process, 4-hydroxydodeca-6,8-dienoic acid is first transported into the cell via the long-chain fatty acid transport protein 1 (FATP1). Once inside the cell it undergoes a reaction to form an acyl-CoA derivative called 4-hydroxydodeca-6,8-dienoyl-CoA. This reaction is facilitated by the long-chain fatty-acid CoA ligase 1 protein, which adds a CoA moiety to appropriate acyl groups. Many acyl-CoA groups will then further react with other zwitterionic compounds such as carnitine (to form acylcarnitines) and amino acids (to form acyl amides). The carnitine needed to form acylcarnitines inside the cell is transported into the cell by the organic cation/carnitine transporter 2. In forming an acylcarnitine derivative, 4-hydroxydodeca-6,8-dienoyl-CoA reacts with L-carnitine to form 4-hydroxydodeca-6,8-dienoylcarnitine. This reaction is catalyzed by carnitine O-palmitoyltransferase. This enzyme resides in the mitochondrial outer membrane. While this reaction takes place, the 4-hydroxydodeca-6,8-dienoylcarnitine is moved into the mitochondrial intermembrane space. Following the reaction, the newly synthesized acylcarnitine is transported into the mitochondrial matrix by a mitochondrial carnitine/acylcarnitine carrier protein found in the mitochondrial inner membrane. Once in the matrix, 4-hydroxydodeca-6,8-dienoylcarnitine can react with the carnitine O-palmitoyltransferase 2 enzyme found in the mitochondrial inner membrane to once again form 4-hydroxydodeca-6,8-dienoyl-CoA and L-carnitine. 4-Hydroxydodeca-6,8-dienoyl-CoA then enters into the mitochondrial beta-oxidation pathway to form aceytl-CoA. Acetyl-CoA can go on to enter the TCA cycle, or it can react with L-carnitine to form L-acetylcarnitine in a reaction catalyzed by Carnitine O-acetyltransferase. This reaction can occur in both directions, and L-acetylcarnitine and CoA can react to form acetyl-CoA and L-carnitine in certain circumstances. Finally, acetyl-CoA in the cytosol can be catalyzed by acetyl-CoA carboxylase 1 to form malonyl-CoA, which inhibits the action of carnitine O-palmitoyltransferase 1, thereby preventing 4-hydroxydodeca-6,8-dienoylcarnitine from forming and thereby preventing it from being transported into the mitochondria.

Reactions among these elements
1. Malonyl-CoA => Acetyl-CoA + Carbon dioxide; catalysed by Malonyl-CoA decarboxylase, mitochondrial (MLYCD)
2. Acetyl-CoA + L-Carnitine <=> L-Acetylcarnitine + Coenzyme A; catalysed by Carnitine O-acetyltransferase (CRAT)
3. L-Acetylcarnitine + L-Carnitine => Acetyl-CoA + Coenzyme A; catalysed by Carnitine O-acetyltransferase (CRAT)
4. Acetyl-CoA => Malonyl-CoA; catalysed by Acetyl-CoA carboxylase 1 (ACACA)

Proteins
Carnitine O-palmitoyltransferase 1, liver isoform (CPT1A, P50416); Long-chain fatty acid transport protein 1 (SLC27A1, Q6PCB7); Mitochondrial carnitine/acylcarnitine carrier protein (SLC25A20, O43772); Long-chain-fatty-acid--CoA ligase 1 (ACSL1, P33121); Acetyl-CoA carboxylase 1 (ACACA, Q13085); Malonyl-CoA decarboxylase, mitochondrial (MLYCD, O95822); Carnitine O-palmitoyltransferase 2, mitochondrial (CPT2, P23786); Carnitine O-acetyltransferase (CRAT, P43155); Transporter

Genes in the diagram
SLC22A5

Compounds and other labels in the diagram
Acetyl-CoA; Adenosine monophosphate; Adenosine triphosphate; Biotin; Carbon dioxide; Coenzyme A; Fatty Acids; L-Acetylcarnitine; L-Carnitine; Magnesium; Malonyl-CoA; Manganese; Pyrophosphate

References
PMID 1607358, PMID 8584017, PMID 14702039, PMID 12189492, PMID 7892212